L-serine biosynthesis in Trichoderma simmonsii

Class: Amino-acid biosynthesis. Proteins placed by automatic annotation (unreviewed entries).

Sub-pathway: L-serine from 3-phospho-D-glycerate
Step 1 of 3: phosphoglycerate dehydrogenase (EC 1.1.1.95). Genes: H0G86_007941 (A0A8G0PHL4)
  (2R)-3-phosphoglycerate + NAD(+) = 3-phosphooxypyruvate + NADH + H(+) [RHEA:12641]
Step 1 of 3: phosphoglycerate dehydrogenase (EC 1.1.1.95); 2-oxoglutarate reductase (EC 1.1.1.399). Genes: H0G86_012837 (A0A8G0LPA8)
  (2R)-3-phosphoglycerate + NAD(+) = 3-phosphooxypyruvate + NADH + H(+) [RHEA:12641]
  (R)-2-hydroxyglutarate + NAD(+) = 2-oxoglutarate + NADH + H(+) [RHEA:49612]
Step 2 of 3: phosphoserine transaminase (EC 2.6.1.52). Genes: H0G86_002083 (A0A8G0L7J3), H0G86_004099 (A0A8G0L9W7)
  O-phospho-L-serine + 2-oxoglutarate = 3-phosphooxypyruvate + L-glutamate [RHEA:14329]
  4-(phosphooxy)-L-threonine + 2-oxoglutarate = (R)-3-hydroxy-2-oxo-4-phosphooxybutanoate + L-glutamate [RHEA:16573]

Not placed at a step:
Other members. Genes: H0G86_011330 (A0A8G0LLD4)
